# Ribosome - Peptoclostridium acidaminophilum
KEGG pathway eac03010
Organism: Peptoclostridium acidaminophilum (Prokaryotes > Bacteria > Clostridia > Peptoclostridium)
The steps and any description are KEGG's general ones. This genome's genes are matched to them by orthology.
Class: Genetic Information Processing > Translation

## Genes
rpsB (EAL2_c13360): 30S ribosomal protein S2 [K02967]
rpsC (EAL2_c01630): 30S ribosomal protein S3 [K02982]
rpsD (EAL2_c01850): 30S ribosomal protein S4 [K02986]
rpsE (EAL2_c01740): 30S ribosomal protein S5 [K02988]
rpsF (EAL2_c22120): 30S ribosomal protein S6 [K02990]
rpsG (EAL2_c01530): 30S ribosomal protein S7 [K02992]
rpsH (EAL2_c01710): 30S ribosomal protein S8 [K02994]
rpsI (EAL2_c01930): 30S ribosomal protein S9 [K02996]
rpsJ (EAL2_c01560): 30S ribosomal protein S10 [K02946]
rpsK (EAL2_c01840): 30S ribosomal protein S11 [K02948]
rpsL (EAL2_c01520): 30S ribosomal protein S12 [K02950]
rpsM (EAL2_c01830): 30S ribosomal protein S13 [K02952]
rpsZ (EAL2_c01700): 30S ribosomal protein S14 type Z [K02954]
rpsO (EAL2_c13160): 30S ribosomal protein S15 [K02956]
rpsP (EAL2_c12310): 30S ribosomal protein S16 [K02959]
rpsQ (EAL2_c01660): 30S ribosomal protein S17 [K02961]
rpsR (EAL2_c22100): 30S ribosomal protein S18 [K02963]
rpsS (EAL2_c01610): 30S ribosomal protein S19 [K02965]
rpsT (EAL2_c14470): 30S ribosomal protein S20 [K02968]
EAL2_c14360: hypothetical protein [K02970]
rplA (EAL2_c01460): 50S ribosomal protein L1 [K02863]
rplB (EAL2_c01600): 50S ribosomal protein L2 [K02886]
rplC (EAL2_c01570): 50S ribosomal protein L3 [K02906]
rplD (EAL2_c01580): 50S ribosomal protein L4 [K02926]
rplE (EAL2_c01690): 50S ribosomal protein L5 [K02931]
rplF (EAL2_c01720): 50S ribosomal protein L6 [K02933]
rplL (EAL2_c01480): 50S ribosomal protein L7/L12 [K02935]
rplI (EAL2_c22070): 50S ribosomal protein L9 [K02939]
rplJ (EAL2_c01470): 50S ribosomal protein L10 [K02864]
rplK (EAL2_c01450): 50S ribosomal protein L11 [K02867]
rplM (EAL2_c01920): 50S ribosomal protein L13 [K02871]
rplN (EAL2_c01670): 50S ribosomal protein L14 [K02874]
rplO (EAL2_c01760): 50S ribosomal protein L15 [K02876]
rplP (EAL2_c01640): 50S ribosomal protein L16 [K02878]
rplQ (EAL2_c01870): 50S ribosomal protein L17 [K02879]
rplR (EAL2_c01730): 50S ribosomal protein L18 [K02881]
rplS (EAL2_c12350): 50S ribosomal protein L19 [K02884]
rplT (EAL2_c08860): 50S ribosomal protein L20 [K02887]
EAL2_c11610: hypothetical protein [K02888]
rplV (EAL2_c01620): 50S ribosomal protein L22 [K02890]
rplW (EAL2_c01590): 50S ribosomal protein L23 [K02892]
rplX (EAL2_c01680): 50S ribosomal protein L24 [K02895]
rpmA (EAL2_c11630): 50S ribosomal protein L27 [K02899]
rpmB (EAL2_c14630): 50S ribosomal protein L28 [K02902]
EAL2_c01650: ribosomal protein L29 [K02904]
EAL2_c01750: ribosomal protein L30 [K02907]
rpmE (EAL2_c03710): 50S ribosomal protein L31 [K02909]
EAL2_c01420: LSU ribosomal protein L33P [K02913]
EAL2_c22270: hypothetical protein [K02914]
rpmI (EAL2_c08850): 50S ribosomal protein L35 [K02916]
EAL2_c01820: hypothetical protein [K02919]
EAL2_c01510: ribosomal protein HS6-type S12/L30/L7a [K07590]
rrfA (EAL2_c00130): 16S ribosomal RNA [K01977]
rrfD (EAL2_c02170): 16S ribosomal RNA [K01977]
rrfB (EAL2_c00500): 16S ribosomal RNA [K01977]
rrfE (EAL2_c02430): 16S ribosomal RNA [K01977]
rrfF (EAL2_c17790): 16S ribosomal RNA [K01977]
rrfG (EAL2_c18570): 16S ribosomal RNA [K01977]
rrfC (EAL2_c01100): 16S ribosomal RNA [K01977]
rrlA (EAL2_c00150): 23S ribosomal RNA [K01980]
rrlF (EAL2_c17780): 23S ribosomal RNA [K01980]
rrlB (EAL2_c00520): 23S ribosomal RNA [K01980]
rrlE (EAL2_c02450): 23S ribosomal RNA [K01980]
rrlD (EAL2_c02190): 23S ribosomal RNA [K01980]
rrlG (EAL2_c18560): 23S ribosomal RNA [K01980]
rrlC (EAL2_c01110): 23S ribosomal RNA [K01980]
rrsG (EAL2_c18550): 5S ribosomal RNA [K01985]
rrsD (EAL2_c02200): 5S ribosomal RNA [K01985]
rrsB (EAL2_c00530): 5S ribosomal RNA [K01985]
rrsC (EAL2_c01120): 5S ribosomal RNA [K01985]
rrsF (EAL2_c17770): 5S ribosomal RNA [K01985]
rrsE (EAL2_c02460): 5S ribosomal RNA [K01985]
rrsA (EAL2_c00160): 5S ribosomal RNA [K01985]
